Quorum sensing - Shewanella cyperi
KEGG pathway scyp02024
Organism: Shewanella cyperi (Prokaryotes > Bacteria > other Gammaproteobacteria > Shewanella)
The steps and any description are KEGG's general ones. This genome's genes are matched to them by orthology.
Only part of this genome's gene assignments is listed here.
Class: Cellular Processes > Cellular community - prokaryotes

Quorum sensing (QS) is a regulatory system that allows bacteria to share information about cell density and adjust gene expression accordingly. All QS bacteria produce and release chemical signal molecules called autoinducers (AIs) that increase in concentration as a function of cell density. The most commonly studied AIs belong to one of the following three categories: acylated homoserine lactones, also referred to as AI-1, used by Gram-negative bacteria; peptide signals, used by Gram-positive bacteria; and AI-2, used by both Gram-negative and Gram-positive bacteria. QS can be divided into at least 4 steps: production of AIs by the bacterial cell; release of AIs, either actively or passively, into the surrounding environment; recognition of AIs by specific receptors; and leading to changes in gene regulation once they exceed a threshold concentration. The processes controlled by QS include virulence, competence, conjugation, antibiotic production, motility, sporulation, and biofilm formation.

## Interactions and regulation (reference wiring, genes placed by orthology)
- luxS is linked to R-THMF (relation type not given).

## Genes
- ribA (JYB88_06510): GTP cyclohydrolase II [K01497; EC 3.5.4.25]
- JYB88_04050: 3-deoxy-7-phosphoheptulonate synthase [K01626; EC 2.5.1.54]
- JYB88_10165: 3-deoxy-7-phosphoheptulonate synthase [K01626; EC 2.5.1.54]
- aroG (JYB88_14650): 3-deoxy-7-phosphoheptulonate synthase AroG [K01626; EC 2.5.1.54]
- JYB88_11015: anthranilate synthase component 1 [K01657; EC 4.1.3.27]
- JYB88_11020: aminodeoxychorismate/anthranilate synthase component II [K01658; EC 4.1.3.27]
- JYB88_01270: AMP-binding protein [K01897; EC 6.2.1.3]
- JYB88_02960: AMP-binding protein [K01897; EC 6.2.1.3]
- fadD (JYB88_07900): long-chain-fatty-acid--CoA ligase FadD [K01897; EC 6.2.1.3]
- JYB88_18010: long-chain fatty acid--CoA ligase [K01897; EC 6.2.1.3]
- JYB88_13415: extracellular solute-binding protein [K02055]
- secA (JYB88_01675): preprotein translocase subunit SecA [K03070; EC 7.4.2.8]
- secB (JYB88_00245): protein-export chaperone SecB [K03071]
- secE (JYB88_00945): preprotein translocase subunit SecE [K03073]
- secG (JYB88_04370): preprotein translocase subunit SecG [K03075]
- secY (JYB88_01110): preprotein translocase subunit SecY [K03076]
- ffh (JYB88_04025): signal recognition particle protein [K03106; EC 3.6.5.4]
- ftsY (JYB88_17515): signal recognition particle-docking protein FtsY [K03110]
- yajC (JYB88_11335): preprotein translocase subunit YajC [K03210]
- yidC (JYB88_18365): membrane protein insertase YidC [K03217]
- hfq (JYB88_14895): host factor-I protein [K03666]
- luxS (JYB88_12960): S-ribosylhomocysteine lyase [K07173; EC 4.4.1.21]
- crp (JYB88_14800): CRP/FNR family transcriptional regulator, cyclic AMP receptor protein [K10914]
- ribD (JYB88_04635): diaminohydroxyphosphoribosylaminopyrimidine deaminase / 5-amino-6-(5-phosphoribosylamino)uracil reductase [K11752; EC 3.5.4.26, 1.1.1.193]
- JYB88_05095: S8 family serine peptidase [K14645; EC 3.4.21.-]
